S-adenosyl-L-methionine biosynthesis in Lottia gigantea

Class: Amino-acid biosynthesis. Proteins placed by automatic annotation (unreviewed entries).

Sub-pathway: S-adenosyl-L-methionine from L-methionine
Step 1 of 1: methionine adenosyltransferase (EC 2.5.1.6). Genes: LOTGIDRAFT_141813 (V4A6P4), LOTGIDRAFT_226189 (V4AQT7)
  L-methionine + ATP + H2O = S-adenosyl-L-methionine + phosphate + diphosphate [RHEA:21080]

Not placed at a step:
Other members. Genes: LOTGIDRAFT_171179 (V4CMR0)
